# Fatty Acid Oxidation (Myristate) (SMP0374501, PW380427)

Organism: Bacteroides pyogenes DSM 20611 = JCM 6294
Category: Metabolite Pathway / Metabolic
Propagated by homology from SMP0001037

## Description
Fatty acid oxidation is also known as beta-oxidation. Fatty acids are an important energy source because they are anhydrous and can be reduced. Fatty acids are good sources of energy as they yield more energy than carbohydrates. The fatty acid oxidation pathway degrades fatty acids into acetyl-CoA under anaerobic and aerobic conditions. Enzymes of this pathway can process short and long chain fatty acids. The first step in the pathway is the conversion of acyl-CoA to enoyl-CoA. The pathway continues in a cycle, each turn removing two carbon atoms from the input acyl-CoA to produce acetyl-CoA. Each turn also produces NADH.

## Proteins
3-oxoacyl-[acyl-carrier-protein] synthase 2; Uncharacterized protein

## Genes in the diagram
menB, JCM6294_3033, JCM6294_284, JCM6294_581

## Compounds and other labels in the diagram
(2E)-Tetradecenoyl-CoA; 3-Hydroxytetradecanoyl-CoA; 3-Oxotetradecanoyl-CoA; Acetyl-CoA; Adenosine monophosphate; Adenosine triphosphate; an oxidized electron-transfer flavoprotein ; Coenzyme A; Fatty acid; Hydrogen Ion; Lauroyl-CoA; Myristic acid; NAD; NADH; Reduced electron-transfer flavoprotein; Tetradecanoyl-CoA ; Water

## Reactions among these elements
1. Tetradecanoyl-CoA  + Hydrogen Ion + an oxidized electron-transfer flavoprotein  => Reduced electron-transfer flavoprotein + (2E)-Tetradecenoyl-CoA